Organism: Serpula lacrymans var. lacrymans S7.3. Proteins placed by automatic annotation (unreviewed entries).

Sub-pathway: S-methyl-5-thio-alpha-D-ribose 1-phosphate from S-methyl-5'-thioadenosine (phosphorylase route)
Step 1 of 1: S-methyl-5'-thioadenosine phosphorylase (EC 2.4.2.28). Genes: SERLA73DRAFT_191311 (F8QHA0)
  S-methyl-5'-thioadenosine + phosphate = 5-(methylsulfanyl)-alpha-D-ribose 1-phosphate + adenine [RHEA:11852]

Sub-pathway: L-methionine from S-methyl-5-thio-alpha-D-ribose 1-phosphate
Step 1 of 6: S-methyl-5-thioribose-1-phosphate isomerase (EC 5.3.1.23). Genes: MRI1 (SERLA73DRAFT_106370, F8PUF2)
  5-(methylsulfanyl)-alpha-D-ribose 1-phosphate = 5-(methylsulfanyl)-D-ribulose 1-phosphate [RHEA:19989]
Step 2 of 6: methylthioribulose 1-phosphate dehydratase (EC 4.2.1.109). Genes: MDE1 (SERLA73DRAFT_186068, F8Q6W5)
  5-(methylsulfanyl)-D-ribulose 1-phosphate = 5-methylsulfanyl-2,3-dioxopentyl phosphate + H2O [RHEA:15549]
Step 5 of 6: acireductone dioxygenase (Ni(2+)-requiring) (EC 1.13.11.53); acireductone dioxygenase (Fe(2+)-requiring) (EC 1.13.11.54). Genes: ADI1 (SERLA73DRAFT_180203, F8PWA1)
  1,2-dihydroxy-5-(methylsulfanyl)pent-1-en-3-one + O2 = 3-(methylsulfanyl)propanoate + CO + formate + 2 H(+) [RHEA:14161]
  1,2-dihydroxy-5-(methylsulfanyl)pent-1-en-3-one + O2 = 4-methylsulfanyl-2-oxobutanoate + formate + 2 H(+) [RHEA:24504]

Pathway: L-methionine biosynthesis via salvage pathway (amino-acid biosynthesis) in Serpula lacrymans var. lacrymans S7.3.
